L-arginine biosynthesis in Ligilactobacillus aviarius

Class: Amino-acid biosynthesis. Proteins placed by automatic annotation (unreviewed entries).

Sub-pathway: carbamoyl phosphate from bicarbonate
Step 1 of 1: carbamoyl-phosphate synthase (glutamine-hydrolyzing) (EC 6.3.5.5). Genes: carA (LAV01_08110, A0A510WRX7)
  hydrogencarbonate + L-glutamine + 2 ATP + H2O = carbamoyl phosphate + L-glutamate + 2 ADP + phosphate + 2 H(+) [RHEA:18633]
  L-glutamine + H2O = L-glutamate + NH4(+) [RHEA:15889]
Step 1 of 1: carbamoyl-phosphate synthase (glutamine-hydrolyzing) (EC 6.3.5.5); carbamoyl-phosphate synthase (ammonia) (EC 6.3.4.16). Genes: carB (LAV01_08120, A0A510WZX2)
  hydrogencarbonate + L-glutamine + 2 ATP + H2O = carbamoyl phosphate + L-glutamate + 2 ADP + phosphate + 2 H(+) [RHEA:18633]
  hydrogencarbonate + NH4(+) + 2 ATP = carbamoyl phosphate + 2 ADP + phosphate + 2 H(+) [RHEA:18029]
